Steroid degradation - Christiangramia salexigens
KEGG pathway grl00984
Organism: Christiangramia salexigens (Prokaryotes > Bacteria > Bacteroidota > Christiangramia)
Genes are placed on KEGG's reference pathway by orthology. The organism may not use every step.
Class: Metabolism > Xenobiotics biodegradation and metabolism

Reactions
* 3-[(3aS,4S,5R,7aS)-5-Hydroxy-7a-methyl-1-oxooctahydro-1H-inden-4-yl]-3-oxopropanoyl-CoA => Acetyl-CoA + (3aS,4S,5R,7aS)-5-Hydroxy-7a-methyl-1-oxooctahydro-1H-indene-4-carboxyl-CoA. 3-[(3aS,4S,5R,7aS)-5-Hydroxy-7a-methyl-1-oxooctahydro-1H-inden-4-yl]-3-oxopropanoyl-CoA + CoA <=> (3aS,4S,5R,7aS)-5-Hydroxy-7a-methyl-1-oxooctahydro-1H-indene-4-carboxyl-CoA + Acetyl-CoA (R13479, EC 2.3.1.16). Catalysed by acetyl-CoA acyltransferase: LPB144_04635.
* 9-Carboxy-6-methyl-3,7-dioxononanoyl-CoA => Acetyl-CoA + 7-Carboxy-4-methyl-5-oxoheptanoyl-CoA. 9-Carboxy-6-methyl-3,7-dioxononanoyl-CoA + CoA <=> 7-Carboxy-4-methyl-5-oxoheptanoyl-CoA + Acetyl-CoA (R13483, EC 2.3.1.16). Catalysed by acetyl-CoA acyltransferase: LPB144_04635.
* 3,24-Dioxocholest-4-en-26-oyl-CoA => Propanoyl-CoA + 3-Oxochol-4-en-24-oyl-CoA. 3,24-Dioxocholest-4-en-26-oyl-CoA + CoA <=> 3-Oxochol-4-en-24-oyl-CoA + Propanoyl-CoA (R13467, EC 2.3.1.16). Catalysed by acetyl-CoA acyltransferase: LPB144_04635.
* 3,22-Dioxochol-4-en-24-oyl-CoA => Acetyl-CoA + 3-Oxopregnene-20-carboxyl-CoA. 3,22-Dioxochol-4-en-24-oyl-CoA + CoA <=> 3-Oxopregnene-20-carboxyl-CoA + Acetyl-CoA (R13471, EC 2.3.1.16). Catalysed by acetyl-CoA acyltransferase: LPB144_04635.
